A KEGG organism pathway
Organism: Phaethon lepturus (White-tailed tropicbird) (Eukaryotes > Animals > Birds > other Neoaves)
The steps and any description are KEGG's general ones. This genome's genes are matched to them by orthology.

## Reactions
L-Selenocysteine => L-Alanine + Hydrogen selenide. L-Selenocysteine + Reduced acceptor <=> Hydrogen selenide + L-Alanine + Acceptor (R03599, EC 4.4.1.16). Catalysed by selenocysteine lyase: SCLY (104624306).
Hydrogen selenide => Selenophosphoric acid. ATP + Hydrogen selenide + H2O <=> AMP + Selenophosphoric acid + Orthophosphate (R03595, EC 2.7.9.3). Catalysed by selenide, water dikinase: SEPHS1 (104620583).
O-Phosphoseryl-tRNA(Sec) + Selenophosphoric acid => L-Selenocysteinyl-tRNA(Sec). O-Phosphoseryl-tRNA(Sec) + Selenophosphoric acid + H2O <=> L-Selenocysteinyl-tRNA(Sec) + 2 Orthophosphate (R08224, EC 2.9.1.2). Catalysed by O-phospho-L-seryl-tRNASec:L-selenocysteinyl-tRNA synthase: SEPSECS (104617465).
Selenate => Adenylyl selenate. ATP + Selenate <=> Diphosphate + Adenylyl selenate (R04929, EC 2.7.7.4). Catalysed by 3'-phosphoadenosine 5'-phosphosulfate synthase: PAPSS2 (104622115), PAPSS1 (104622323).
Se-Methyl-L-selenocysteine => Methaneselenol. Se-Methyl-L-selenocysteine + H2O <=> Pyruvate + Ammonia + Methaneselenol (R09366, EC 4.4.1.1, 4.4.1.13). Catalysed by kynurenine---oxoglutarate transaminase / cysteine-S-conjugate beta-lyase / glutamine---phenylpyruvate transaminase: KYAT3 (104617529), KYAT1 (104618872); cystathionine gamma-lyase: CTH (104616488).
Se-Methyl-L-selenocysteine => Methylselenopyruvate. Se-Methyl-L-selenocysteine + 4-Methylthio-2-oxobutanoic acid <=> Methylselenopyruvate + L-Methionine (R09373, EC 2.6.1.-). Catalysed by kynurenine---oxoglutarate transaminase / cysteine-S-conjugate beta-lyase / glutamine---phenylpyruvate transaminase: KYAT3, KYAT1.
L-Selenocystathionine => Selenohomocysteine. L-Selenocystathionine + H2O <=> Selenohomocysteine + Ammonia + Pyruvate (R04941, EC 4.4.1.13). Catalysed by kynurenine---oxoglutarate transaminase / cysteine-S-conjugate beta-lyase / glutamine---phenylpyruvate transaminase: KYAT3, KYAT1.
Selenohomocysteine => L-Selenomethionine. Selenohomocysteine + 5-Methyltetrahydropteroyltri-L-glutamate <=> L-Selenomethionine + Tetrahydropteroyltri-L-glutamate (R09365, EC 2.1.1.13). Catalysed by 5-methyltetrahydrofolate--homocysteine methyltransferase: MTR (104622582).
L-Selenomethionine => Methaneselenol. L-Selenomethionine + H2O <=> Methaneselenol + Ammonia + 2-Oxobutanoate (R04770, EC 4.4.1.1). Catalysed by cystathionine gamma-lyase: CTH.
L-Selenomethionine => Selenomethionyl-tRNA(Met). ATP + L-Selenomethionine + tRNA(Met) <=> AMP + Diphosphate + Selenomethionyl-tRNA(Met) (R04773, EC 6.1.1.10). Catalysed by methionyl-tRNA synthetase: MARS1 (104613722), MARS2 (104614155).
Selenite => Hydrogen selenide. Hydrogen selenide + 3 NADP+ + 3 H2O <=> Selenite + 3 NADPH + 5 H+ (R03596, EC 1.8.1.9). Catalysed by thioredoxin reductase (NADPH): 104624403, TXNRD1 (104618327), TXNRD2 (104623032).
L-Seryl-tRNA(Sec) => O-Phosphoseryl-tRNA(Sec). L-Seryl-tRNA(Sec) + ATP <=> O-Phosphoseryl-tRNA(Sec) + ADP (R08223, EC 2.7.1.164). Catalysed by O-phosphoseryl-tRNA(Sec) kinase: PSTK (104614497).
Methylselenic acid => Methaneselenol. 2 NADPH + 2 H+ + Methylselenic acid <=> 2 NADP+ + 2 H2O + Methaneselenol (R09372, EC 1.8.1.9). Catalysed by thioredoxin reductase (NADPH): 104624403, TXNRD1, TXNRD2.

Name of this pathway: Selenocompound metabolism - Phaethon lepturus (White-tailed tropicbird)
KEGG pathway plet00450
Class: Metabolism > Metabolism of other amino acids
